A pathway in Pan troglodytes.

Steps of the pathway (the order is not curated; it follows the arrows of the diagram):
1. RAS (HRAS, KRAS, NRAS) -> RALA
2. RALA -> RALBP1
3. RALA -> YBX3
4. RALA -> EXOC8
5. RALA -> EXOC2
6. RALBP1 -> CDC42
7. RALBP1 -> RAC3
8. RALBP1 -> RAC2
9. RALBP1 -> RAC1

Gene products (12): YBX3, EXOC2, EXOC8, RALBP1, CDC42, RAC3, RAC2, RAC1, HRAS, KRAS, NRAS, RALA

Pathway name: RalA downstream regulated genes
Pan troglodytes pathway, WikiPathways WP2290
This pathway was inferred from Homo sapiens pathway WP2290.gpml (WP2290_r79988) with a 100.0% conversion rate.
Classified as: Ras family mediated signaling pathway; chronic myeloid leukemia

Downstream genes of RalA signaling pathways, including the Rac-family GTPase-activating protein RLIP (also known as RLIP76 and ralA binding protein 1 (RALBP1)), CDC42(cell division cycle 42), RAC1 (ras-related C3 botulinum toxin substrate 1), RAC2, RAC3, the Y-box transcription factor ZO-1-associated nucleic acidbinding protein (ZONAB, also known as cold shock domain protein A (CSDA)), and two subunits of the exocyst complex, SEC5 (also known as exocyst complex component 2 (EXOC2)) and EXO84 (also known as EXOC8), which are involved in regulating cell proliferation, apoptosis and migration

References:
- Fei J et al. (2012) miR-181a post-transcriptionally downregulates oncogenic RalA and contributes to growth inhibition and apoptosis in chronic myelogenous leukemia (CML). PLoS One. PMID 22442671